Selenocysteinyl-tRNA(Sec) biosynthesis in Flexistipes sinusarabici DSM 4947

Class: Aminoacyl-tRNA biosynthesis. Proteins placed by automatic annotation (unreviewed entries).

Sub-pathway: L-seryl-tRNA(Sec) from L-serine and tRNA(Sec)
Step 1 of 1: serine--tRNA ligase (EC 6.1.1.11). Genes: serS (Flexsi_0544, F8E9P5)
  tRNA(Sec) + L-serine + ATP = L-seryl-tRNA(Sec) + AMP + diphosphate + H(+) [RHEA:42580]
  tRNA(Ser) + L-serine + ATP = L-seryl-tRNA(Ser) + AMP + diphosphate + H(+) [RHEA:12292]

Sub-pathway: selenocysteinyl-tRNA(Sec) from L-seryl-tRNA(Sec) (bacterial route)
Step 1 of 1: L-seryl-tRNA(Sec) selenium transferase (EC 2.9.1.1). Genes: selA (Flexsi_2032, F8E525)
  L-seryl-tRNA(Sec) + selenophosphate + H(+) = L-selenocysteinyl-tRNA(Sec) + phosphate [RHEA:22728]
